Organism: Gelidibacter algens. Proteins placed by automatic annotation (unreviewed entries).

Member: dTDP-4-dehydrorhamnose 3,5-epimerase (EC 5.1.3.13). Genes: LX77_01911 (A0A1A7QXL8)
  dTDP-4-dehydro-6-deoxy-alpha-D-glucose = dTDP-4-dehydro-beta-L-rhamnose [RHEA:16969]
Member: dTDP-4-dehydrorhamnose reductase (EC 1.1.1.133). Genes: LX77_01912 (A0A1A7QXF7), LX77_00821 (A0A1A7R0I2)
  dTDP-beta-L-rhamnose + NADP(+) = dTDP-4-dehydro-beta-L-rhamnose + NADPH + H(+) [RHEA:21796]

Pathway: dTDP-L-rhamnose biosynthesis (carbohydrate biosynthesis) in Gelidibacter algens.
